Organism: Micromonospora pattaloongensis. Proteins placed by automatic annotation (unreviewed entries).

Sub-pathway: L-cysteine from L-homocysteine and L-serine
Step 1 of 2: cystathionine beta-synthase (EC 4.2.1.22). Genes: SAMN05444365_103283 (A0A1H3M918)
  L-homocysteine + L-serine = L,L-cystathionine + H2O [RHEA:10112]

Pathway: L-cysteine biosynthesis (amino-acid biosynthesis) in Micromonospora pattaloongensis.
